Organism: Streptomyces xiamenensis. Proteins placed by automatic annotation (unreviewed entries).

Sub-pathway: dimethylallyl diphosphate from (2E)-4-hydroxy-3-methylbutenyl diphosphate
Step 1 of 1: 4-hydroxy-3-methylbut-2-enyl diphosphate reductase (EC 1.17.7.4). Genes: ispH (SXIM_06190, A0A0F7FR94), ispH (SXIM_36680, A0A0F7FWQ0)
  dimethylallyl diphosphate + 2 oxidized [2Fe-2S]-[ferredoxin] + H2O = (2E)-4-hydroxy-3-methylbut-2-enyl diphosphate + 2 reduced [2Fe-2S]-[ferredoxin] + 2 H(+) [RHEA:24825]
  isopentenyl diphosphate + 2 oxidized [2Fe-2S]-[ferredoxin] + H2O = (2E)-4-hydroxy-3-methylbut-2-enyl diphosphate + 2 reduced [2Fe-2S]-[ferredoxin] + 2 H(+) [RHEA:24488]

Sub-pathway: dimethylallyl diphosphate from isopentenyl diphosphate
Step 1 of 1: isopentenyl-diphosphate Delta-isomerase (EC 5.3.3.2). Genes: idi (SXIM_50360, A0A0F7FZX7)
  isopentenyl diphosphate = dimethylallyl diphosphate [RHEA:23284]

Pathway: dimethylallyl diphosphate biosynthesis (isoprenoid biosynthesis) in Streptomyces xiamenensis.
